L-serine biosynthesis in Oryza glumipatula

Class: Amino-acid biosynthesis. Proteins placed by automatic annotation (unreviewed entries).

Sub-pathway: L-serine from 3-phospho-D-glycerate
Step 1 of 3: phosphoglycerate dehydrogenase (EC 1.1.1.95). Genes: OGLUM04G27540 (A0A0D9ZRP3), OGLUM06G24510 (A0A0E0ACQ1), OGLUM08G17320 (A0A0E0AW18)
  (2R)-3-phosphoglycerate + NAD(+) = 3-phosphooxypyruvate + NADH + H(+) [RHEA:12641]
Step 2 of 3: phosphoserine transaminase (EC 2.6.1.52). Genes: OGLUM03G04190 (A0A0D9Z2A0)
  O-phospho-L-serine + 2-oxoglutarate = 3-phosphooxypyruvate + L-glutamate [RHEA:14329]
  4-(phosphooxy)-L-threonine + 2-oxoglutarate = (R)-3-hydroxy-2-oxo-4-phosphooxybutanoate + L-glutamate [RHEA:16573]
Step 3 of 3: phosphoserine phosphatase (EC 3.1.3.3). Genes: OGLUM11G19870 (A0A0E0BLE6), OGLUM12G14630 (A0A0E0BT24)
  O-phospho-L-serine + H2O = L-serine + phosphate [RHEA:21208]
